One subsystem of EMBL GEMs Hyphomicrobium zavarzinii ATCC 27496 ZV 622, a genome-scale metabolic model of Hyphomicrobium zavarzinii ATCC 27496 ZV 622: 8 reactions and 3 genes.
The model file names no subsystems; reactions are grouped by the subsystem or pathway that their identifiers have in BiGG, VMH, KEGG or MetaCyc, so a group may be only a fragment of its pathway.

reaction | equation | compartment | EC | gene rule | PMID
FMN dependent monooxygenase  ethanesulfonate | O2 + Ethanesulfonate + Flavin mononucleotide reduced -> Acetaldehyde + FMN + H+ + H2O + Sulfite | cytosol | - | WP_020087416.1 | -
Sulfite reductase  NADPH2 | 4 H+ + 3 Nicotinamide adenine dinucleotide phosphate - reduced + Sulfite -> 3 H2O + Hydrogen sulfide + 3 Nicotinamide adenine dinucleotide phosphate | cytosol | 1.8.1.2 | WP_020086282.1 or WP_026868087.1 | -
FmnRD dependent monooxygenase  methanesulfonate | Methanesulfonate + O2 + Flavin mononucleotide reduced -> Formaldehyde + FMN + H+ + H2O + Sulfite | cytosol | - | WP_020087416.1 | -
FMN dependent monooxygenase  butanesulfonate | O2 + Butanesulfonate + Flavin mononucleotide reduced -> Butanal + FMN + H+ + H2O + Sulfite | cytosol | - | WP_020087416.1 | -
FMN dependent monooxygenase  hexanesulfonate | O2 + Flavin mononucleotide reduced + Hexanesulfonate -> FMN + H+ + H2O + Sulfite + Hexanal | cytosol | - | WP_020087416.1 | -
FMN dependent monooxygenase  taurine | O2 + Taurine + Flavin mononucleotide reduced -> FMN + H+ + H2O + Sulfite + Aminoacetaldehyde | cytosol | - | WP_020087416.1 | -
FMN dependent monooxygenase  sulfoacetate | O2 + Flavin mononucleotide reduced + Sulfoacetate -> FMN + Glyoxylate + H+ + H2O + Sulfite | cytosol | - | WP_020087416.1 | -
FMN dependent monooxygenase  isethionate | O2 + Flavin mononucleotide reduced + Isethionate -> FMN + Glycolaldehyde + H+ + H2O + Sulfite | cytosol | - | WP_020087416.1 | -

Genes: WP_020087416.1, WP_020086282.1, WP_026868087.1

Subsystem: Phosphate and sulfur